A KEGG organism pathway
Organism: Streptomyces longhuiensis (Prokaryotes > Bacteria > Actinomycetota > Streptomyces)
Derived from the reference map by orthology, which does not show that the pathway is active here.

Reactions
* L-Glutamate => L-Glutamyl 5-phosphate. ATP + L-Glutamate <=> ADP + L-Glutamyl 5-phosphate (R00239, EC 2.7.2.11). Catalysed by glutamate 5-kinase: proB (LGI35_16905).
* L-Glutamyl 5-phosphate => L-Glutamate 5-semialdehyde. L-Glutamate 5-semialdehyde + Orthophosphate + NADP+ <=> L-Glutamyl 5-phosphate + NADPH + H+ (R03313, EC 1.2.1.41). Catalysed by glutamate-5-semialdehyde dehydrogenase: LGI35_16895.

The pathway described above: Carbapenem biosynthesis - Streptomyces longhuiensis
KEGG pathway slon00332
Class: Metabolism > Biosynthesis of other secondary metabolites
